A KEGG organism pathway
Organism: Sphingopyxis terrae subsp. terrae (Prokaryotes > Bacteria > Alphaproteobacteria > Sphingopyxis)
The steps and any description are KEGG's general ones. This genome's genes are matched to them by orthology.

Reactions
D-Arginine => 5-Guanidino-2-oxopentanoate. D-Arginine + Acceptor + H2O <=> 5-Guanidino-2-oxopentanoate + Ammonia + Reduced acceptor (R11018, EC 1.4.99.6). Catalysed by D-arginine dehydrogenase: AOA14_13970.
L-Alanine <=> D-Alanine (R00401, EC 5.1.1.1). Catalysed by alanine racemase: AOA14_14720.
D-Alanine => D-Alanyl-D-alanine. ATP + 2 D-Alanine <=> ADP + Orthophosphate + D-Alanyl-D-alanine (R01150, EC 6.3.2.4). Catalysed by D-alanine-D-alanine ligase: AOA14_01915.
L-Aspartate <=> D-Aspartate (R00491, EC 5.1.1.13). Catalysed by aspartate racemase: AOA14_14685.
D-Glutamine => D-Glutamate. D-Glutamine + H2O <=> D-Glutamate + Ammonia (R01579, EC 3.5.1.2). Catalysed by glutaminase: AOA14_09365; phosphoribosylformylglycinamidine synthase subunit PurQ / glutaminase: AOA14_11165.
D-Glutamate => UDP-N-acetylmuramoyl-L-alanyl-D-glutamate. ATP + UDP-N-acetylmuramoyl-L-alanine + D-Glutamate <=> ADP + Orthophosphate + UDP-N-acetylmuramoyl-L-alanyl-D-glutamate (R02783, EC 6.3.2.9). Catalysed by UDP-N-acetylmuramoylalanine--D-glutamate ligase: AOA14_01940.
D-Glutamate => N-Acetyl-D-glutamate. D-Glutamate + Acetyl-CoA <=> N-Acetyl-D-glutamate + CoA (R13096, EC 2.3.1.-). Catalysed by D-glutamate N-acetyltransferase: AOA14_17975.
N-Acetyl-D-glutamate <=> N-Acetyl-L-glutamate (R13097, EC 5.1.1.25). Catalysed by L-Ala-D/L-Glu epimerase / N-acetyl-D-glutamate racemase: AOA14_10050, AOA14_17990.
L-Glutamate <=> D-Glutamate (R00260, EC 5.1.1.3). Catalysed by glutamate racemase: AOA14_16640.
D-Phenylalanine => Phenylpyruvate. D-Phenylalanine + H2O + Quinone <=> Phenylpyruvate + Ammonia + Hydroquinone (R01374, EC 1.4.5.1). Catalysed by D-amino-acid dehydrogenase: AOA14_11525.
LL-2,6-Diaminoheptanedioate <=> meso-2,6-Diaminoheptanedioate (R02735, EC 5.1.1.7). Catalysed by diaminopimelate epimerase: AOA14_05540.
meso-2,6-Diaminoheptanedioate => L-Lysine. meso-2,6-Diaminoheptanedioate <=> L-Lysine + CO2 (R00451, EC 4.1.1.20). Catalysed by diaminopimelate decarboxylase: AOA14_03435, AOA14_11955.

Compounds on the reference map, across all species
Pyruvate; L-Glutamate; 2-Oxoglutarate; Oxaloacetate; Glycine; L-Alanine; L-Lysine; L-Aspartate; L-Arginine; L-Glutamine; L-Serine; L-Methionine; L-Ornithine; L-Phenylalanine; Acetaldehyde; L-Cysteine; D-Alanine; Putrescine; L-Histidine; L-Proline; Phenylpyruvate; L-Threonine; D-Glutamate; D-Aspartate; 5-Aminopentanoate; 2,5-Dioxopentanoate; D-Ornithine; N-Acetyl-L-glutamate; LL-2,6-Diaminoheptanedioate; meso-2,6-Diaminoheptanedioate; UDP-N-acetylmuramoyl-L-alanyl-D-glutamate; D-Lysine; D-Serine; D-Proline; D-Arginine; D-Cysteine; D-Glutamine; D-Threonine; D-Methionine; D-Alanyl-D-alanine; 5-Amino-2-oxopentanoic acid; Hydroxyproline; 4-Methylthio-2-oxobutanoic acid; Bacitracin; Cadaverine; D-Lombricine; 5-Oxo-D-proline; D-Phenylalanine; N-Phospho-D-lombricine; 6-Amino-2-oxohexanoate; 2-Amino-4-oxopentanoic acid; cis-4-Hydroxy-D-proline; 1-Pyrroline-2-carboxylate; 5-Guanidino-2-oxopentanoate; 5-D-Glutamyl-D-glutamyl-peptide; (2R,4S)-2,4-Diaminopentanoate; O-D-Alanyl-poly(ribitol phosphate); 1-Pyrroline-4-hydroxy-2-carboxylate; D-Alanyl-alanyl-poly(glycerolphosphate); (2R,5S)-2,5-Diaminohexanoate; N-Acetyl-D-phenylalanine; 2-Amino-5-oxohexanoate; Linatine; 2-Oxo-4-hydroxy-5-aminovalerate; Pyrrole-2-carboxylate; D-Histidine; Staphylopine; (2S)-2-Amino-4-{[(1R)-1-carboxy-2-(1H-imidazol-4-yl)ethyl]amino}butanoate; N-Acetyl-D-glutamate

The pathway described above: D-Amino acid metabolism - Sphingopyxis terrae subsp. terrae
KEGG pathway ster00470
Class: Metabolism > Metabolism of other amino acids

Related pathways
Glycolysis / Gluconeogenesis; Citrate cycle (TCA cycle); Alanine, aspartate and glutamate metabolism; Glycine, serine and threonine metabolism; Cysteine and methionine metabolism; Lysine biosynthesis; Lysine degradation; Arginine and proline metabolism; Histidine metabolism; Phenylalanine metabolism; Peptidoglycan biosynthesis; Pyruvate metabolism
